Organism: Amphritea balenae. Proteins placed by automatic annotation (unreviewed entries).

Member: UDP-N-acetylglucosamine diphosphorylase (EC 2.7.7.23); glucosamine-1-phosphate N-acetyltransferase (EC 2.3.1.157). Genes: glmU (EHS89_11570, A0A3P1SNJ0)
  N-acetyl-alpha-D-glucosamine 1-phosphate + UTP + H(+) = UDP-N-acetyl-alpha-D-glucosamine + diphosphate [RHEA:13509]
  alpha-D-glucosamine 1-phosphate + acetyl-CoA = N-acetyl-alpha-D-glucosamine 1-phosphate + CoA + H(+) [RHEA:13725]
Member: UDP-3-O-(3-hydroxymyristoyl)glucosamine N-acyltransferase (EC 2.3.1.191). Genes: lpxD (EHS89_13635, A0A3P1SNB9)
  a UDP-3-O-[(3R)-3-hydroxyacyl]-alpha-D-glucosamine + a (3R)-hydroxyacyl-[ACP] = a UDP-2-N,3-O-bis[(3R)-3-hydroxyacyl]-alpha-D-glucosamine + holo-[ACP] + H(+) [RHEA:53836]
Member: lipid-A-disaccharide synthase (EC 2.4.1.182). Genes: lpxB (EHS89_13650, A0A3P1SN24)
  a lipid X + a UDP-2-N,3-O-bis[(3R)-3-hydroxyacyl]-alpha-D-glucosamine = a lipid A disaccharide + UDP + H(+) [RHEA:67828]

Pathway: LPS lipid A biosynthesis (bacterial outer membrane biogenesis) in Amphritea balenae.
